Pathway: Chloroalkane and chloroalkene degradation - Sneathiella marina
KEGG pathway snea00625
Organism: Sneathiella marina (Prokaryotes > Bacteria > Alphaproteobacteria > Sneathiella)
Genes are placed on KEGG's reference pathway by orthology. The organism may not use every step.
Class: Metabolism > Xenobiotics biodegradation and metabolism

Reactions
- 1,2-Dichloroethane => 2-Chloroethanol. 1,2-Dichloroethane + H2O <=> 2-Chloroethanol + Hydrochloric acid (R05284, EC 3.8.1.5). Catalysed by haloalkane dehalogenase: NBZ79_15710.
- 2-Chloroethanol => Chloroacetaldehyde. 2-Chloroethanol + 2 Ferricytochrome c <=> Chloroacetaldehyde + 2 Ferrocytochrome c + 2 H+ (R05285, EC 1.1.2.8). Catalysed by alcohol dehydrogenase (cytochrome c): NBZ79_14185.
- Chloroacetaldehyde => Chloroacetic acid. Chloroacetaldehyde + NAD+ + H2O <=> Chloroacetic acid + NADH + H+ (R05286, EC 1.2.1.3). Catalysed by aldehyde dehydrogenase (NAD+): NBZ79_04980, NBZ79_17440.
- Chloroacetic acid => Glycolate. Chloroacetic acid + H2O <=> Glycolate + Hydrochloric acid (R05287, EC 3.8.1.2). Catalysed by 2-haloacid dehalogenase: NBZ79_07470, NBZ79_11615, NBZ79_15980.
- trans-1,3-Dichloropropene => trans-3-Chloro-2-propene-1-ol. trans-1,3-Dichloropropene + H2O <=> trans-3-Chloro-2-propene-1-ol + Hydrochloric acid (R05367, EC 3.8.1.5). Catalysed by haloalkane dehalogenase: NBZ79_15710.
- trans-3-Chloro-2-propene-1-ol => trans-3-Chloroallyl aldehyde. trans-3-Chloro-2-propene-1-ol + NAD+ <=> trans-3-Chloroallyl aldehyde + NADH + H+ (R05233, EC 1.1.1.1). Catalysed by S-(hydroxymethyl)glutathione dehydrogenase / alcohol dehydrogenase: NBZ79_08495, NBZ79_14775, NBZ79_19060; alcohol dehydrogenase, propanol-preferring: NBZ79_02585, NBZ79_10825.
- trans-3-Chloroallyl aldehyde => trans-3-Chloroacrylic acid. trans-3-Chloroallyl aldehyde + H2O <=> trans-3-Chloroacrylic acid + 2 H+ (R05237, EC 1.2.1.3). Catalysed by aldehyde dehydrogenase (NAD+): NBZ79_04980, NBZ79_17440.
- cis-1,3-Dichloropropene => cis-3-Chloro-2-propene-1-ol. cis-1,3-Dichloropropene + H2O <=> cis-3-Chloro-2-propene-1-ol + Hydrochloric acid (R05368, EC 3.8.1.5). Catalysed by haloalkane dehalogenase: NBZ79_15710.
- cis-3-Chloro-2-propene-1-ol => cis-3-Chloroallyl aldehyde. cis-3-Chloro-2-propene-1-ol + NAD+ <=> cis-3-Chloroallyl aldehyde + NADH + H+ (R05234, EC 1.1.1.1). Catalysed by S-(hydroxymethyl)glutathione dehydrogenase / alcohol dehydrogenase: NBZ79_08495, NBZ79_14775, NBZ79_19060; alcohol dehydrogenase, propanol-preferring: NBZ79_02585, NBZ79_10825.
- cis-3-Chloroallyl aldehyde => cis-3-Chloroacrylic acid. cis-3-Chloroallyl aldehyde + H2O <=> cis-3-Chloroacrylic acid + 2 H+ (R05238, EC 1.2.1.3). Catalysed by aldehyde dehydrogenase (NAD+): NBZ79_04980, NBZ79_17440.
- Acetylene => Acetaldehyde. Acetaldehyde <=> Acetylene + H2O (R05380, EC 4.2.1.112). Catalysed by acetylene hydratase: NBZ79_05880.
